Protoheme biosynthesis in Croceibacterium atlanticum

Class: Porphyrin-containing compound metabolism. Proteins placed by automatic annotation (unreviewed entries).

Sub-pathway: protoheme from protoporphyrin-IX
Step 1 of 1: protoporphyrin ferrochelatase (EC 4.98.1.1); coproporphyrin ferrochelatase (EC 4.99.1.9). Genes: hemH (WYH_02805, A0A0F7KVT8)
  heme b + 2 H(+) = protoporphyrin IX + Fe(2+) [RHEA:22584]
  Fe-coproporphyrin III + 2 H(+) = coproporphyrin III + Fe(2+) [RHEA:49572]
